AMP biosynthesis via salvage pathway in Alkalibacterium pelagium

Class: Purine metabolism. Proteins placed by automatic annotation (unreviewed entries).

Sub-pathway: AMP from ADP
Step 1 of 1: adenylate kinase (EC 2.7.4.3). Genes: adk (SAMN04488099_11150, A0A1H7MCL6), adk (SAMN04488099_11278, A0A1H7MSI3)
  AMP + ATP = 2 ADP [RHEA:12973]

Sub-pathway: AMP from adenine
Step 1 of 1: adenine phosphoribosyltransferase (EC 2.4.2.7). Genes: apt (SAMN04488099_10283, A0A1H7G758)
  AMP + diphosphate = 5-phospho-alpha-D-ribose 1-diphosphate + adenine [RHEA:16609]
